1777.3 (emmamglass/ProbioticsAndWomensHealth): genome-scale metabolic model of Mycobacterium gastri
File 1777.3.sbml in the GitHub repository emmamglass/ProbioticsAndWomensHealth.

The model has 1531 reactions, 1683 metabolites and 1856 genes. Metabolites by compartment: cytosol 1638, extracellular 45.
The model file names no subsystems; reactions are grouped by the subsystem or pathway that their identifiers have in BiGG, VMH, KEGG or MetaCyc, so a group may be only a fragment of its pathway.

Subsystems (reactions, genes):
- Reactions with no subsystem: 112, 221
- Purine metabolism: 83, 153
- Porphyrin and chlorophyll metabolism: 49, 68
- Pyrimidine metabolism: 46, 64
- Exchange and demand reactions: 46, 0
- Fatty acid biosynthesis: 43, 88
- Transport: 38, 0
- Arginine and proline metabolism: 35, 59
- Ubiquinone and other terpenoid-quinone biosynthesis: 29, 73
- Metabolism of xenobiotics by cytochrome P450: 29, 14
- Cysteine and methionine metabolism: 29, 38
- Phenylalanine metabolism: 28, 91
- Glycine, serine and threonine metabolism: 27, 47
- Glycolysis / Gluconeogenesis: 27, 82
- Alanine, aspartate and glutamate metabolism: 23, 40
- Valine, leucine and isoleucine degradation: 22, 105
- Tyrosine metabolism: 22, 24
- Glycerophospholipid metabolism: 22, 31
- Nicotinate and nicotinamide metabolism: 21, 33
- Pentose phosphate pathway: 21, 26
- Benzoate degradation: 20, 54
- Fatty acid elongation: 19, 56
- Starch and sucrose metabolism: 18, 26
- Phenylalanine, tyrosine and tryptophan biosynthesis: 17, 24
- Valine, leucine and isoleucine biosynthesis: 17, 20
- Glyoxylate and dicarboxylate metabolism: 17, 39
- Steroid hormone biosynthesis: 17, 13
- Pyruvate metabolism: 16, 40
- Tryptophan metabolism: 16, 37
- Methane metabolism: 16, 33
- Amino sugar and nucleotide sugar metabolism: 15, 21
- Biosynthesis of 12-, 14- and 16-membered macrolides: 15, 10
- Terpenoid backbone biosynthesis: 15, 16
- Histidine metabolism: 14, 33
- Folate biosynthesis: 14, 21
- Glutathione metabolism: 14, 19
- Fructose and mannose metabolism: 13, 22
- Citrate cycle (TCA cycle): 13, 22
- One carbon pool by folate: 13, 13
- Pantothenate and CoA biosynthesis: 13, 24
- Naphthalene degradation: 12, 16
- Vitamin B6 metabolism: 12, 8
- Fatty Acid Degradation: 11, 117
- Drug metabolism - other enzymes: 11, 15
- Riboflavin metabolism: 11, 11
- Lysine biosynthesis: 11, 27
- Chlorocyclohexane and chlorobenzene degradation: 11, 17
- Steroid biosynthesis: 11, 2
- Pentose and glucuronate interconversions: 10, 19
- Limonene and pinene degradation: 10, 54
- Galactose metabolism: 10, 22
- Aminobenzoate degradation: 10, 23
- Carotenoid biosynthesis: 10, 6
- Polycyclic aromatic hydrocarbon degradation: 10, 7
- Glycerolipid metabolism: 9, 63
- Butanoate metabolism: 9, 16
- beta-Alanine metabolism: 8, 78
- Chloroalkane and chloroalkene degradation: 8, 31
- Drug metabolism - cytochrome P450: 8, 17
- Thiamine metabolism: 8, 9
- Geraniol degradation: 8, 39
- Sulfur metabolism: 8, 31
- Selenocompound metabolism: 8, 27
- Streptomycin biosynthesis: 8, 14
- Ascorbate and aldarate metabolism: 7, 14
- Caprolactam degradation: 7, 23
- Steroid degradation: 7, 20
- Nitrogen metabolism: 6, 21
- Sesquiterpenoid and triterpenoid biosynthesis: 6, 5
- alpha-Linolenic acid metabolism: 6, 6
- Taurine and hypotaurine metabolism: 6, 6
- Peptidoglycan biosynthesis: 6, 12
- Styrene degradation: 6, 14
- Propanoate metabolism: 6, 10
- Biotin metabolism: 6, 9
- Glucosinolate biosynthesis: 6, 2
- Monoterpenoid biosynthesis: 5, 8
- Biosynthesis of unsaturated fatty acids: 5, 34
- Ethylbenzene degradation: 5, 5
- Biosynthesis of ansamycins: 5, 6
- Lipopolysaccharide biosynthesis: 5, 5
- C5-Branched dibasic acid metabolism: 5, 9
- Carbon fixation pathways in prokaryotes: 5, 6
- Lysine degradation: 5, 13
- Primary bile acid biosynthesis: 5, 7
- Synthesis and degradation of ketone bodies: 4, 8
- Inositol phosphate metabolism: 4, 4
- Cyanoamino acid metabolism: 4, 7
- Penicillin and cephalosporin biosynthesis: 4, 6
- Toluene degradation: 4, 9
- D-Arginine and D-ornithine metabolism: 4, 7
- D-Glutamine and D-glutamate metabolism: 4, 5
- Arachidonic acid metabolism: 4, 1
- fatty acid beta-oxidation II (peroxisome): 3, 42
- Retinol metabolism: 3, 16
- Tetracycline biosynthesis: 3, 3
- D-Alanine metabolism: 3, 5
- Fluorobenzoate degradation: 3, 7
- Sphingolipid metabolism: 3, 11
- Xylene degradation: 3, 3
- Carbon fixation in photosynthetic organisms: 3, 4
- Biosynthesis of type II polyketide products: 3, 2
- Polyketide sugar unit biosynthesis: 3, 2
- phytyl diphosphate biosynthesis: 3, 1
- Ether lipid metabolism: 2, 6
- Aminoacyl-tRNA biosynthesis: 2, 4
- Biosynthesis of siderophore group nonribosomal peptides: 2, 3
- Phenylpropanoid biosynthesis: 2, 5
- Phosphonate and phosphinate metabolism: 2, 4
- molybdenum cofactor biosynthesis: 2, 10
- Puromycin biosynthesis: 2, 2
- Bisphenol degradation: 2, 2
- Nitrotoluene degradation: 2, 2
- flaviolin dimer and mompain biosynthesis: 2, 1
- pyruvate fermentation to acetate and lactate I: 1, 15
- acetyl-CoA fermentation to butanoate II: 1, 4
- cyanate degradation: 1, 4
- Biosynthesis of vancomycin group antibiotics: 1, 1
- superpathway of cytosolic glycolysis (plants), pyruvate dehydrogenase and TCA cycle: 1, 7
- enterobacterial common antigen biosynthesis: 1, 1
- rebeccamycin biosynthesis: 1, 1
- N-Glycan biosynthesis: 1, 7
- unsaturated, even numbered fatty acid beta-oxidation: 1, 29
- superpathway of seleno-compound metabolism: 1, 4
- Butirosin and neomycin biosynthesis: 1, 3
- Lipoic acid metabolism: 1, 1
- beta-alanine biosynthesis II: 1, 5
- methanol oxidation to carbon dioxide: 1, 2
- Clavulanic acid biosynthesis: 1, 1
- lactose degradation II: 1, 1
- nylon-6 oligomer degradation: 1, 1
- bile acid 7alpha-dehydroxylation: 1, 1
- Dioxin degradation: 1, 1
- Tropane, piperidine and pyridine alkaloid biosynthesis: 1, 3
- phenazine-1-carboxylate biosynthesis: 1, 1
- gallate degradation II: 1, 2
- citrate lyase activation: 1, 1
- L-lysine degradation VI: 1, 1
- sulfide oxidation III (persulfide dioxygenase): 1, 1
- trehalose degradation I (low osmolarity): 1, 1
- L-lysine biosynthesis I: 1, 0
- iron reduction and absorption: 1, 0
- L-leucine degradation I: 1, 0
- 1,3-propanediol biosynthesis (engineered): 1, 0

Biomass reaction Biomass Reaction: 0.4 Protein biosynthesis + 0.15 RNA transcription + 0.05 DNA replication + 0.05 Lipid + 0.2 Cofactor Pool + 20 H2O + 20 ATP => Biomass + 20 ADP + 20 Phosphate